RNA biosynthesis > organelle machinery > RNA polymerase activities > plastid-encoded RNA polymerase (PEP) complex > regulatory co-factor components > component TAC18
Capsicum annuum, MapMan bin assignment (PLAZA 5.0)

Identifier: 15.6.1.2.3.8
Parent bin: RNA biosynthesis > organelle machinery > RNA polymerase activities > plastid-encoded RNA polymerase (PEP) complex > regulatory co-factor components

Genes assigned to this bin (1):
- CAN.G664.11
